Propanoate degradation in Magnetofaba australis IT-1

Class: Organic acid metabolism. Proteins placed by automatic annotation (unreviewed entries).

Member: aconitate hydratase (EC 4.2.1.3); 2-methylisocitrate dehydratase (EC 4.2.1.99). Genes: MAIT1_03067 (A0A1Y2K5H8)
  citrate = D-threo-isocitrate [RHEA:10336]
  (2S,3R)-3-hydroxybutane-1,2,3-tricarboxylate = 2-methyl-cis-aconitate + H2O [RHEA:17941]
